Methane metabolism in Debaryomyces hansenii (strain ATCC 36239 / CBS 767 / JCM 1990 / NBRC 0083 / IGC 2968)
Subsystem of Path2Models BMID000000141580, a genome-scale metabolic model of Debaryomyces hansenii (strain ATCC 36239 / CBS 767 / JCM 1990 / NBRC 0083 / IGC 2968). It holds 23 reactions and 37 genes.
The model assigns no subsystems; reactions are grouped by the KEGG pathway of their KEGG reaction, so a group may be only a fragment of its pathway. Arrows are two-way because the pipeline did not curate directions.

reaction | equation | compartment | EC | gene rule | PMID
D-fructose-1,6-bisphosphate D-glyceraldehyde-3-phosphate-lyase (glycerone-phosphate-forming) | D-fructofuranose 1,6-bisphosphate(4-) <-> D-glyceraldehyde 3-phosphate + glycerone phosphate | intracellular | 4.1.2.13 | FBA1 | -
ATP:glycerone phosphotransferase | H(+) + ADP + glycerone phosphate <-> ATP + glycerone | intracellular | 2.7.1.29 | DAK2 or DEHA2A12342g or DEHA2B12892g or DEHA2F01034g | -
ATP:D-fructose-6-phosphate 1-phosphotransferase | H(+) + D-fructofuranose 1,6-bisphosphate(4-) + ADP <-> ATP + beta-D-fructofuranose 6-phosphate(2-) | intracellular | 2.7.1.11 | PFK2 or PFK1 or FBP1 | -
D-Fructose-1,6-bisphosphate 1-phosphohydrolase | H2O + D-fructofuranose 1,6-bisphosphate(4-) <-> beta-D-fructofuranose 6-phosphate(2-) + phosphate | intracellular | 3.1.3.11 | FBP1 or PFK2 or PFK1 | -
Acetate:CoA ligase (AMP-forming) | diphosphate(3-) + AMP + acetyl-CoA(4-) <-> CoA + acetate + ATP | intracellular | 6.2.1.1 | ACS2 or ACS1 | -
3-Phosphoserine:2-oxoglutarate aminotransferase | 2-oxoglutarate + O-phospho-L-serine <-> 3-phospho-hydroxypyruvate + L-glutamate | intracellular | 2.6.1.52 | SER1 | -
3-Phospho-D-glycerate:NAD+ 2-oxidoreductase | H(+) + NADH(2-) + 3-phospho-hydroxypyruvate <-> 3-phospho-D-glycerate + NAD(+) | intracellular | 1.1.1.95 | SER33 | -
2-Phospho-D-glycerate 2,3-phosphomutase | 3-phospho-D-glycerate <-> 2-phospho-D-glycerate | intracellular | 5.4.2.1, 5.4.2.4 | DEHA2C09856g or GPM2 or GPM1 or DEHA2G09130g | -
2-phospho-D-glycerate hydro-lyase (phosphoenolpyruvate-forming) | H2O + phosphoenolpyruvate <-> 2-phospho-D-glycerate | intracellular | 4.2.1.11 | DEHA2D02112g or ENO1 | -
(S)-malate:NAD+ oxidoreductase | H(+) + NADH(2-) + oxaloacetate <-> NAD(+) + (S)-malate | intracellular | 1.1.1.299, 1.1.1.37, 1.1.1.38 | MDH1 or MDH1-1 or MDH1-3 | -
Formate:NAD+ oxidoreductase | formate + NAD(+) <-> NADH(2-) + CO(2) | intracellular | 1.2.1.2 | DEHA2A01408g or FDH1 | -
pyruvate:ferredoxin 2-oxidoreductase (CoA-acetylating) | H(+) + CO(2) + reduced ferredoxin + acetyl-CoA(4-) <-> CoA + oxidized ferredoxin + pyruvate | intracellular | 1.2.7.-, 1.2.7.1 | LAT1 or LPD1 or PDB1 or PDA1 | -
ATP:pyruvate,water phosphotransferase | H2O + pyruvate + ATP <-> 2 H(+) + AMP + phosphoenolpyruvate + phosphate | intracellular | 2.7.9.2 | CDC19 | -
phosphate:oxaloacetate carboxy-lyase (adding phosphate;phosphoenolpyruvate-forming) | H(+) + oxaloacetate + phosphate <-> CO(2) + H2O + phosphoenolpyruvate | intracellular | 4.1.1.31 | PCK1 | -
S-(hydroxymethyl)glutathione dehydrogenase | H(+) + NADH(2-) + S-formylglutathionate(1-) <-> S-(hydroxymethyl)glutathione(1-) + NAD(+) | intracellular | 1.-.-.-, 1.1.1.284 | FDH3 | -
methanol:NAD+ oxidoreductase | H(+) + NADH(2-) + formaldehyde <-> methanol + NAD(+) | intracellular | 1.1.1.244 | DEHA2B16214g or CAT1 | -
Methanol:oxygen oxidereductase | hydrogen peroxide + formaldehyde <-> methanol + dioxygen | intracellular | 1.1.3.13 | DEHA2B16214g or CAT1 | -
methanol:ferricytochrome-c oxidoreductase | 2 H(+) + 2 ferrocytochrome c + formaldehyde <-> methanol + 2 ferricytochrome c | intracellular | 1.1.2.7 | DEHA2B16214g or CAT1 | -
O-phospho-L-serine phosphohydrolase | H2O + O-phospho-L-serine <-> L-serine + phosphate | intracellular | 3.1.3.2, 3.1.3.26, 3.1.3.3, 3.1.3.8 | SER2 | -
L-Serine:glyoxylate aminotransferase | L-serine + glyoxylate <-> glycine + 3-hydroxypyruvate | intracellular | 2.6.1.45 | DEHA2E01694g or SHM2 | -
5,10-Methylenetetrahydrofolate:glycine hydroxymethyltransferase | (6R)-5,10-methylenetetrahydrofolate + H2O + glycine <-> L-serine + (6S)-5,6,7,8-tetrahydrofolate | intracellular | 2.1.2.1 | SHM2 or GCV1 | -
5,10-methylenetetrahydromethanopterin:glycine hydroxymethyltransferase | H2O + glycine + 5,10-methylenetetrahydromethanopterin(3-) <-> L-serine + 5,6,7,8-tetrahydromethanopterin(3-) | intracellular | 2.1.2.-, 2.1.2.1 | SHM2 | -
S-Formylglutathione hydrolase | H2O + S-formylglutathionate(1-) <-> H(+) + formate + glutathione | intracellular | 3.1.2.12 | DEHA2E04708g | -